Bostr.28243s0053 targets
Boechera stricta, PlantRegMap

Method: promoter motif matches that lie in conserved elements or pass the FunTFBS conservation filter

Targets with a functional binding site (FunTFBS) (21):
Bostr.19424s0154, Bostr.7867s0648, Bostr.23794s0747, Bostr.0568s0521, Bostr.18351s0335, Bostr.2902s0277, Bostr.24513s0149, Bostr.20505s0065, Bostr.2902s0034, Bostr.7867s0536, Bostr.23794s0155, Bostr.10064s0007, Bostr.20129s0058, Bostr.23794s0558, Bostr.3288s0123, Bostr.7867s0069, Bostr.25542s0226, Bostr.28625s0316, Bostr.0568s0159, Bostr.12659s0035, Bostr.7867s0233

Targets with a motif in a conserved element (87):
Bostr.0556s0580 Bostr.0556s0619 Bostr.0556s0620 Bostr.0597s0175 Bostr.0597s0176 Bostr.0597s0185 Bostr.10064s0077 Bostr.10089s0014 Bostr.10199s0136 Bostr.10273s0459 Bostr.10273s0464 Bostr.10689s0063 Bostr.11568s0021 Bostr.12659s0391 Bostr.13129s0097 Bostr.13129s0479 Bostr.13129s0503 Bostr.13158s0285 Bostr.13158s0342 Bostr.13158s0343 Bostr.13671s0375 Bostr.14419s0012 Bostr.14419s0016 Bostr.1460s0210 Bostr.15654s0086
Bostr.15697s0278 Bostr.15697s0472 Bostr.15860s0007 Bostr.18351s0123 Bostr.18351s0303 Bostr.18351s0391 Bostr.18473s0242 Bostr.19424s0635 Bostr.19424s0814 Bostr.19424s0824 Bostr.20055s0050 Bostr.20129s0218 Bostr.20129s0388 Bostr.20129s0439 Bostr.20129s0525 Bostr.20129s0526 Bostr.20505s0037 Bostr.20505s0119 Bostr.20505s0120 Bostr.22157s0011 Bostr.23794s0671 Bostr.23794s0732 Bostr.2392s0035 Bostr.25219s0406 Bostr.25542s0175
Bostr.25542s0209 Bostr.2570s0158 Bostr.2570s0252 Bostr.25993s0042 Bostr.25993s0547 Bostr.26527s0137 Bostr.26675s0252 Bostr.26675s0263 Bostr.26675s0320 Bostr.26675s0387 Bostr.26675s0420 Bostr.26833s0016 Bostr.26833s0146 Bostr.26959s0033 Bostr.26959s0157 Bostr.27895s0115 Bostr.27991s0047 Bostr.27991s0100 Bostr.27991s0159 Bostr.29044s0068 Bostr.29344s0001 Bostr.29505s0014 Bostr.2983s0150 Bostr.30275s0415 Bostr.3148s0055
Bostr.3148s0226 Bostr.5022s0162 Bostr.5325s0086 Bostr.5342s0019 Bostr.6251s0072 Bostr.7867s0207 Bostr.7867s0272 Bostr.7867s0302 Bostr.7867s0830 Bostr.7867s1088 Bostr.7867s1491 Bostr.7867s1513
